# Thiamine metabolism - Theobroma cacao (cacao)
KEGG pathway tcc00730
Organism: Theobroma cacao (cacao) (Eukaryotes > Plants > Eudicots > Mallow family)
Derived from the reference map by orthology, which does not show that the pathway is active here.
Class: Metabolism > Metabolism of cofactors and vitamins

[Thiamine biosynthesis, plants, AIR (+ NAD+) => TMP/thiamine/TPP (module M00897, complete in this genome)]
Step 1: Glycine + NAD+ => ADP-5-ethyl-4-methylthiazole-2-carboxylate. NAD+ + Glycine + [Protein]-L-cysteine <=> ADP-5-ethyl-4-methylthiazole-2-carboxylate + Nicotinamide + [Protein]-dehydroalanine + 3 H2O (R10685, EC 2.4.2.60). Catalysed by cysteine-dependent adenosine diphosphate thiazole synthase: THI1 (18593644), 18597097.
Step 2: ADP-5-ethyl-4-methylthiazole-2-carboxylate => 2-(2-Carboxy-4-methylthiazol-5-yl)ethyl phosphate. Reaction R10711. No gene is listed for this step.
Step 3: New starting compound: Aminoimidazole ribotide => 4-Amino-2-methyl-5-(phosphooxymethyl)pyrimidine. Aminoimidazole ribotide + S-Adenosyl-L-methionine <=> 4-Amino-2-methyl-5-(phosphooxymethyl)pyrimidine + 5'-Deoxyadenosine + L-Methionine + Formate + CO (R03472, EC 4.1.99.17). Catalysed by phosphomethylpyrimidine synthase: THIC (18590533).
Step 4: 4-Amino-2-methyl-5-(phosphooxymethyl)pyrimidine => 4-Amino-5-hydroxymethyl-2-methylpyrimidine diphosphate. ATP + 4-Amino-2-methyl-5-(phosphooxymethyl)pyrimidine <=> ADP + 4-Amino-5-hydroxymethyl-2-methylpyrimidine diphosphate (R04509, EC 2.7.4.7). Catalysed by hydroxymethylpyrimidine kinase / phosphomethylpyrimidine kinase / thiamine-phosphate diphosphorylase: TH1 (18607823).
Step 5: 4-Amino-5-hydroxymethyl-2-methylpyrimidine diphosphate + 2-(2-Carboxy-4-methylthiazol-5-yl)ethyl phosphate => Thiamin monophosphate. 4-Amino-5-hydroxymethyl-2-methylpyrimidine diphosphate + 2-(2-Carboxy-4-methylthiazol-5-yl)ethyl phosphate <=> Thiamin monophosphate + Diphosphate + CO2 (R10712, EC 2.5.1.3). Catalysed by hydroxymethylpyrimidine kinase / phosphomethylpyrimidine kinase / thiamine-phosphate diphosphorylase: TH1.
Step 6: Thiamin monophosphate => Thiamine. Thiamin monophosphate + H2O <=> Thiamine + Orthophosphate (R02135, EC 3.1.3.100). Catalysed by ribosome biogenesis GTPase / thiamine phosphate phosphatase: EMB1688 (18609029); thiamine phosphate phosphatase / amino-HMP aminohydrolase: 18600028, 18613060.
Step 7: Thiamine => Thiamin diphosphate. ATP + Thiamine <=> AMP + Thiamin diphosphate (R00619, EC 2.7.6.2). Catalysed by thiamine pyrophosphokinase: TPK1 (18613540).

[Thiamine salvage pathway, HMP/HET => TMP (module M00899, complete in this genome)]
Step 1: 5-(2-Hydroxyethyl)-4-methylthiazole => 4-Methyl-5-(2-phosphooxyethyl)thiazole. ATP + 5-(2-Hydroxyethyl)-4-methylthiazole <=> ADP + 4-Methyl-5-(2-phosphooxyethyl)thiazole (R04448, EC 2.7.1.50). Catalysed by hydroxyethylthiazole kinase: 18602821.
Step 2: New starting compound: 4-Amino-5-hydroxymethyl-2-methylpyrimidine => 4-Amino-2-methyl-5-(phosphooxymethyl)pyrimidine. ATP + 4-Amino-5-hydroxymethyl-2-methylpyrimidine <=> ADP + 4-Amino-2-methyl-5-(phosphooxymethyl)pyrimidine (R03471, EC 2.7.1.49). Catalysed by hydroxymethylpyrimidine kinase / phosphomethylpyrimidine kinase / thiamine-phosphate diphosphorylase: TH1.
Step 3: 4-Amino-2-methyl-5-(phosphooxymethyl)pyrimidine => 4-Amino-5-hydroxymethyl-2-methylpyrimidine diphosphate. Reaction R04509 (TH1), as in step 4 of module M00897.
Step 4: 4-Amino-5-hydroxymethyl-2-methylpyrimidine diphosphate + 4-Methyl-5-(2-phosphooxyethyl)thiazole => Thiamin monophosphate. 4-Amino-5-hydroxymethyl-2-methylpyrimidine diphosphate + 4-Methyl-5-(2-phosphooxyethyl)thiazole <=> Diphosphate + Thiamin monophosphate (R03223, EC 2.5.1.3). Catalysed by hydroxymethylpyrimidine kinase / phosphomethylpyrimidine kinase / thiamine-phosphate diphosphorylase: TH1.

[Further reactions]
- Thiamin diphosphate => Thiamin monophosphate. Thiamin diphosphate + H2O <=> Thiamin monophosphate + Orthophosphate (R00615, EC 3.6.1.15, 3.6.1.-). Catalysed by nucleoside-triphosphatase: 18610649; ribosome biogenesis GTPase / thiamine phosphate phosphatase: EMB1688.
- Thiamin diphosphate => Thiamin triphosphate. Thiamin diphosphate + ADP <=> Thiamin triphosphate + AMP (R11319, EC 2.7.4.3). Catalysed by adenylate kinase: 18586310, 18588919, AMK2 (18592850), ADK (18597880), 18600963, 18605075, 18605078, 18609710.
- N-Formyl-4-amino-5-aminomethyl-2-methylpyrimidine => 4-Amino-5-aminomethyl-2-methylpyrimidine. N-Formyl-4-amino-5-aminomethyl-2-methylpyrimidine + H2O <=> 4-Amino-5-aminomethyl-2-methylpyrimidine + Formate (R11313, EC 3.5.1.-). Catalysed by formylaminopyrimidine deformylase / aminopyrimidine aminohydrolase: 18603632.
- 4-Amino-5-aminomethyl-2-methylpyrimidine => 4-Amino-5-hydroxymethyl-2-methylpyrimidine. 4-Amino-5-aminomethyl-2-methylpyrimidine + H2O <=> 4-Amino-5-hydroxymethyl-2-methylpyrimidine + Ammonia (R09993, EC 3.5.99.-). Catalysed by formylaminopyrimidine deformylase / aminopyrimidine aminohydrolase: 18603632; thiamine phosphate phosphatase / amino-HMP aminohydrolase: 18600028, 18613060.
- D-Glyceraldehyde 3-phosphate + Pyruvate => 1-Deoxy-D-xylulose 5-phosphate. Pyruvate + D-Glyceraldehyde 3-phosphate <=> 1-Deoxy-D-xylulose 5-phosphate + CO2 (R05636, EC 2.2.1.7). Catalysed by 1-deoxy-D-xylulose-5-phosphate synthase: DXPS3 (18588973), 18589187, 18603409, 18611441, 18611442.
- [Enzyme]-cysteine + L-Cysteine => [Enzyme]-S-sulfanylcysteine. [Enzyme]-cysteine + L-Cysteine <=> [Enzyme]-S-sulfanylcysteine + L-Alanine (R07460, EC 2.8.1.7). Catalysed by cysteine desulfurase: NFS1 (18611361).

[Compounds on the reference map, across all species]
NAD+; Pyridoxal phosphate; Pyruvate; Glycine; Thiamin diphosphate; L-Tyrosine; L-Cysteine; D-Glyceraldehyde 3-phosphate; Thiamine; Thiamin monophosphate; 4-Amino-5-hydroxymethyl-2-methylpyrimidine; Thiamine acetic acid; Thiamin triphosphate; Aminoimidazole ribotide; 5-(2-Hydroxyethyl)-4-methylthiazole; 4-Methyl-5-(2-phosphooxyethyl)thiazole; 4-Amino-2-methyl-5-(phosphooxymethyl)pyrimidine; 4-Amino-5-hydroxymethyl-2-methylpyrimidine diphosphate; Thiamine aldehyde; 1-Deoxy-D-xylulose 5-phosphate; Iminoglycine; Sulfur-carrier protein; [Enzyme]-cysteine; [Enzyme]-S-sulfanylcysteine; Adenylyl-[sulfur-carrier protein]; Thiocarboxy-[sulfur-carrier protein]; N-Formyl-4-amino-5-aminomethyl-2-methylpyrimidine; 2-[(2R,5Z)-2-Carboxy-4-methylthiazol-5(2H)-ylidene]ethyl phosphate; 2-(2-Carboxy-4-methylthiazol-5-yl)ethyl phosphate; 4-Amino-5-aminomethyl-2-methylpyrimidine; ADP-5-ethyl-4-methylthiazole-2-carboxylate

[Modules complete in this genome]
- Thiamine biosynthesis, plants, AIR (+ NAD+) => TMP/thiamine/TPP (M00897)
- Thiamine salvage pathway, HMP/HET => TMP (M00899)

[Related pathways]
- Glycolysis / Gluconeogenesis; Purine metabolism; Glycine, serine and threonine metabolism; Cysteine and methionine metabolism; Phenylalanine, tyrosine and tryptophan biosynthesis; Vitamin B6 metabolism
